Organism: Selaginella moellendorffii. Proteins placed by automatic annotation (unreviewed entries).

Sub-pathway: (R)-pantoate from 3-methyl-2-oxobutanoate
Step 1 of 2: 3-methyl-2-oxobutanoate hydroxymethyltransferase (EC 2.1.2.11). Genes: SELMODRAFT_81343 (D8QZ83), SELMODRAFT_66137 (D8RB99), SELMODRAFT_173629 (D8RRV3), SELMODRAFT_104329 (D8RYD4), SELMODRAFT_180289 (D8SJQ2)
  (6R)-5,10-methylene-5,6,7,8-tetrahydrofolate + 3-methyl-2-oxobutanoate + H2O = 2-dehydropantoate + (6S)-5,6,7,8-tetrahydrofolate [RHEA:11824]

Sub-pathway: (R)-pantothenate from (R)-pantoate and beta-alanine
Step 1 of 1: pantoate--beta-alanine ligase (AMP-forming) (EC 6.3.2.1). Genes: SELMODRAFT_84682 (D8R4N1), SELMODRAFT_231764 (D8RK15), SELMODRAFT_99962 (D8RS83), SELMODRAFT_268726 (D8SJA9)
  (R)-pantoate + beta-alanine + ATP = (R)-pantothenate + AMP + diphosphate + H(+) [RHEA:10912]

Pathway: (R)-pantothenate biosynthesis (cofactor biosynthesis) in Selaginella moellendorffii.
